Clusters of the STRING functional association network
Organism: Rhodococcus erythropolis

Ubiquinol-cytochrome-c reductase activity, and Cytochrome-c oxidase activity: AKD97357.1, AKD98174.1, AKD98175.1, AKE00756.1, ctaF, AKD98179.1
Mixed, incl. Proton-conducting membrane transporter, and NADH-ubiquinone/plastoquinone oxidoreductase chain 4L: mrpG, AKE00493.1, mnhE1, AKD96601.1, AKD96602.1, AKD96603.1
Mixed, incl. Cytochrome complex, and Asparaginase activity: AKD99258.1, AKD99259.1, cydB, AKD99261.1, AKD99262.1, AKD99263.1, AKD99264.1, AKD99265.1
Mixed, incl. Isoprenoid biosynthetic process, and Menaquinone metabolic process: AKD95405.1, ispD, AKD95960.1, AKD96254.1, AKD96410.1, AKD96701.1, menA, AKD96761.1, AKD96770.1, menB, AKE00522.1, menC-2, AKD96772.1, menD, menG, AKD96778.1, AKD96779.1, htpX, dxr, AKD97359.1, ispG, AKD97360.1, dxs, AKD97763.1, AKD97807.1, AKE00750.1, AKD98154.1, AKD98155.1, AKD98156.1, AKD98270.1, ispH, AKD98717.1, xseA, xseB, uppS, AKD98737.1, ispE
Mixed, incl. Isoprenoid biosynthetic process, and DNA catabolic process: AKD95405.1, ispD, AKD95960.1, AKD96778.1, AKD96779.1, htpX, dxr, AKD97359.1, ispG, AKD97360.1, dxs, AKD97763.1, AKE00750.1, AKD98154.1, AKD98155.1, AKD98156.1, AKD98270.1, ispH, AKD98717.1, xseA, xseB, uppS, AKD98737.1, ispE
Isoprenoid biosynthetic process, and DNA catabolic process: ispD, AKD95960.1, AKD96779.1, dxr, AKD97359.1, ispG, AKD97360.1, dxs, AKD97763.1, AKE00750.1, AKD98154.1, AKD98155.1, AKD98156.1, AKD98270.1, ispH, AKD98717.1, xseA, xseB, ispE
Mixed, incl. Carotenoid biosynthesis, and Polyprenyl synthetase: AKD96779.1, AKD97763.1, AKE00750.1, AKD98154.1, AKD98155.1, AKD98156.1, AKD98270.1, AKD98717.1, xseA, xseB
Carotenoid biosynthesis, and Polyprenyl synthetase: AKD97763.1, AKE00750.1, AKD98154.1, AKD98155.1, AKD98156.1
Isoprene biosynthesis: ispD, AKD95960.1, dxr, ispG, dxs, ispH, ispE
Menaquinone metabolic process, and 1,4-dihydroxy-2-naphthoyl-CoA thioesterase activity: AKD96254.1, AKD96410.1, AKD96701.1, menA, AKD96761.1, AKD96770.1, menB, AKE00522.1, menC-2, AKD96772.1, menD, menG, AKD97807.1
Menaquinone metabolic process: AKD96254.1, menA, AKD96761.1, menB, menC-2, menD, menG
Mixed, incl. Sterol catabolic process, and Thiolase, conserved site: AKD96066.1, AKD96067.1, AKD96068.1, AKD96070.1, AKD96071.1, AKD96072.1, kstR2_11, AKD96074.1, AKD96093.1, AKD96094.1, AKD96095.1, caiD_4, AKD99470.1
Mixed, incl. Iron-sulfur cluster assembly, and Ergothioneine metabolic process: AKD95849.1, AKE00534.1, AKD97271.1, AKE00684.1, AKE00685.1, AKD97752.1, AKE00686.1, AKD97753.1, sufB, AKD97755.1, sufC, AKD97757.1, iscU, AKD97759.1, erpA, egtD, egtC, egtB, egtA, AKD98787.1, egtE
Mixed, incl. Iron-sulfur cluster assembly, and Aminotransferase class-V: AKD95849.1, AKE00534.1, AKD97271.1, AKE00684.1, AKE00685.1, AKD97752.1, AKE00686.1, AKD97753.1, sufB, AKD97755.1, sufC, AKD97757.1, iscU, AKD97759.1, erpA, egtE
Iron-sulfur cluster assembly, and Aminotransferase class-V: AKD95849.1, AKE00534.1, AKD97271.1, sufB, AKD97755.1, sufC, AKD97757.1, iscU, AKD97759.1, erpA, egtE
Iron-sulfur cluster assembly, and Aminotransferase class-V: sufB, AKD97755.1, sufC, AKD97757.1, AKD97759.1
acyl-CoA dehydrogenase activity, and Acyl-CoA dehydrogenase, C-terminal domain: AKD96066.1, AKD96067.1, AKD96068.1, AKD96071.1, AKD96072.1
Mixed, incl. Winged helix-turn-helix DNA-binding, and ABC-2 type transporter: AKE00684.1, AKE00685.1, AKD97752.1, AKE00686.1, AKD97753.1
Ergothioneine metabolic process: egtD, egtC, egtB, egtA, AKD98787.1
Mixed, incl. Pentose phosphate pathway, and Phosphotransferase system (PTS): AKD95370.1, AKE00306.1, AKD95602.1, AKD96120.1, AKD96123.1, nagB, AKD96247.1, nagB-2, AKD96528.1, deoC, gpmA, glmM, glmS, AKD97219.1, pfkA, serA, ptsH_2, AKD97541.1, AKD97542.1, AKD97543.1, AKD97544.1, AKE00664.1, AKD97725.1, gapA_2, pgk, tpiA, pgl, AKD97746.1, zwf, tal, AKD97748.1, AKD97799.1, AKD98001.1, glkA, AKD98183.1, AKD98258.1, rbsK, rpiB, AKD98450.1, cutC, nagB-3, AKD98479.1, AKD98480.1, AKD98481.1, AKD98482.1, glcB_1, crr, AKD98721.1, eno, glmU, prs, pgi, AKD99039.1, AKD99669.1
Pentose phosphate pathway, and Glycolysis / Gluconeogenesis: AKD95370.1, AKE00306.1, AKD95602.1, AKD96120.1, AKD96247.1, AKD96528.1, deoC, gpmA, AKD97219.1, pfkA, serA, AKE00664.1, AKD97725.1, gapA_2, pgk, tpiA, pgl, AKD97746.1, zwf, tal, AKD97748.1, AKD97799.1, AKD98001.1, glkA, AKD98183.1, AKD98258.1, rbsK, rpiB, AKD98450.1, AKD98721.1, eno, prs, pgi, AKD99039.1, AKD99669.1
Pentose phosphate pathway, and Glycolysis / Gluconeogenesis: AKE00306.1, AKD96120.1, AKD96247.1, AKD96528.1, deoC, gpmA, AKD97219.1, pfkA, serA, AKE00664.1, AKD97725.1, gapA_2, pgk, tpiA, tal, AKD97748.1, AKD98001.1, glkA, AKD98183.1, AKD98258.1, rbsK, rpiB, AKD98450.1, AKD98721.1, eno, prs, pgi, AKD99039.1
Pentose phosphate pathway, and Glycolysis: AKE00306.1, AKD96528.1, deoC, gpmA, AKD97219.1, pfkA, serA, AKD97725.1, gapA_2, pgk, tpiA, tal, AKD97748.1, AKD98001.1, AKD98183.1, rbsK, rpiB, AKD98450.1, AKD98721.1, eno, prs, pgi
Pentose phosphate pathway, and Glycolysis: AKD96528.1, deoC, pfkA, AKD97725.1, gapA_2, pgk, tpiA, tal, AKD97748.1, AKD98001.1, rbsK, rpiB, AKD98450.1, AKD98721.1, eno, prs, pgi
Glycolysis, and Calcium: AKD96528.1, pfkA, gapA_2, pgk, tpiA, tal, AKD97748.1, AKD98001.1, AKD98721.1, eno, pgi
Glycolysis, and Calcium: AKD96528.1, pfkA, tal, AKD97748.1, pgi
Glycolysis: gapA_2, pgk, tpiA, AKD98001.1, eno
Pentose catabolic process, and Deoxyribose phosphate catabolic process: deoC, AKD97725.1, rbsK, rpiB, prs
Histidine phosphatase superfamily, and Serine biosynthesis: AKE00306.1, gpmA, AKD97219.1, serA, AKD98183.1
ROK family, and ROK family: AKD96120.1, AKD96247.1, AKE00664.1, glkA, AKD99039.1
Pentose-phosphate shunt, and Gluconokinase activity: AKD95370.1, AKD95602.1, pgl, AKD97746.1, zwf, AKD97799.1, AKD99669.1
Phosphotransferase system (PTS), and N-acetylglucosamine metabolic process: AKD96123.1, nagB, nagB-2, glmM, glmS, ptsH_2, AKD97541.1, AKD97542.1, AKD97543.1, AKD97544.1, cutC, nagB-3, AKD98479.1, AKD98480.1, AKD98481.1, AKD98482.1, glcB_1, crr, glmU
Phosphotransferase system (PTS), and DeoR-type HTH domain: ptsH_2, AKD97541.1, AKD97542.1, AKD97543.1, AKD97544.1, cutC, AKD98480.1, AKD98481.1, AKD98482.1, glcB_1, crr
Phosphotransferase system: AKD98480.1, AKD98481.1, AKD98482.1, glcB_1, crr
Phosphotransferase system (PTS): ptsH_2, AKD97541.1, AKD97542.1, AKD97543.1, AKD97544.1
N-acetylglucosamine metabolic process: AKD96123.1, nagB, nagB-2, nagB-3, AKD98479.1
Mixed, incl. Delta(3,5)-Delta(2,4)-dienoyl-CoA isomerase Ech1-like, and Nitronate monooxygenase: AKD96093.1, AKD96094.1, AKD96095.1, caiD_4, AKD99470.1
Starch and sucrose metabolism: AKD95975.1, AKD96138.1, otsA_1, AKD97227.1, AKD97256.1, AKD97655.1, AKD98099.1, AKD98100.1, AKD98117.1, AKD98307.1, AKD98419.1, glgE, glgB, glgC, AKD98655.1
Alpha amylase, catalytic domain, and Alpha-glucan metabolic process: AKD97256.1, AKD98099.1, AKD98100.1, AKD98117.1, AKD98419.1, glgE, glgB
Trehalose metabolic process: AKD95975.1, AKD96138.1, otsA_1, AKD97655.1, AKD98307.1
